Organism: Vaccinium macrocarpon
Source: MapMan bin assignment (PLAZA 5.0)

Rhamnosyltransferase (4):
vmacro16349, vmacro16475, vmacro17660, vmacro18123

1,5-alpha-arabinosyltransferase (1):
vmacro03529

Beta-1,4-galactosyltransferase (3):
vmacro03572, vmacro11019, vmacro21739

MapMan bin: Cell wall organisation > pectin > rhamnogalacturonan I > biosynthesis
Identifier: 21.3.2.1
Parent bin: Cell wall organisation > pectin > rhamnogalacturonan I
Child terms with annotated genes: Cell wall organisation > pectin > rhamnogalacturonan I > biosynthesis > rhamnosyltransferase (4); Cell wall organisation > pectin > rhamnogalacturonan I > biosynthesis > 1,5-alpha-arabinosyltransferase (1); Cell wall organisation > pectin > rhamnogalacturonan I > biosynthesis > beta-1,4-galactosyltransferase (3)
